Organism: Vanilla planifolia
Source: MapMan bin assignment (PLAZA 5.0)

Subgroup 1 (2):
HPP92_026531, HPP92_026558

Subgroup 2 (1):
HPP92_019399

Subgroup 3 (6):
HPP92_018240, HPP92_021670, HPP92_014256, HPP92_008815, HPP92_024619, HPP92_005281

MapMan bin: Multi-process regulation > phosphatidylinositol and inositol phosphate system > biosynthesis > phosphatidylinositol kinase activities > phosphatidylinositol 4-kinase activities
Identifier: 27.5.1.4.2
Parent bin: Multi-process regulation > phosphatidylinositol and inositol phosphate system > biosynthesis > phosphatidylinositol kinase activities
Child terms with annotated genes: Multi-process regulation > phosphatidylinositol and inositol phosphate system > biosynthesis > phosphatidylinositol kinase activities > phosphatidylinositol 4-kinase activities > phosphatidylinositol 4-kinase (PI4K-alpha) (2); Multi-process regulation > phosphatidylinositol and inositol phosphate system > biosynthesis > phosphatidylinositol kinase activities > phosphatidylinositol 4-kinase activities > phosphatidylinositol 4-kinase (PI4K-beta) (1); Multi-process regulation > phosphatidylinositol and inositol phosphate system > biosynthesis > phosphatidylinositol kinase activities > phosphatidylinositol 4-kinase activities > phosphatidylinositol 4-kinase (PI4K-gamma) (6)
